EMBL GEMs Slackia heliotrinireducens DSM 20476: Aromatic Compounds Degradation, B Ketoadipate pathway
Organism: Slackia heliotrinireducens DSM 20476
5 reactions and 2 genes.
The model file names no subsystems; reactions are grouped by the subsystem or pathway that their identifiers have in BiGG, VMH, KEGG or MetaCyc, so a group may be only a fragment of its pathway.

1. Dehydroshikimate dehydratase (DHSKDH), EC 4.2.1.118
   3-Dehydroshikimate → H2O + 3,4-Dihydroxybenzoate  (cytosol)

2. Protocatechuate 3 4 dioxygenase (PCADYOX), EC 1.13.11.3
   O2 + 3,4-Dihydroxybenzoate → 2 H+ + Cis,cis-Butadiene-1,2,4-tricarboxylate  (cytosol)

3. MUCCY kt (MUCCY_kt), EC 5.5.1.2
   H+ + Cis,cis-Butadiene-1,2,4-tricarboxylate → 4-Carboxymuconolactone  (cytosol)

4. 4CMLCL kt (4CMLCL_kt), EC 4.1.1.44
   H+ + 4-Carboxymuconolactone → CO2 + 5-Oxo-4,5-dihydrofuran-2-acetate  (cytosol)

5. 3-oxoadipate enol-lactone hydrolase (OXOAEL), EC 3.1.1.24
   H2O + 5-Oxo-4,5-dihydrofuran-2-acetate → H+ + 3-Oxoadipate  (cytosol)
   Genes: WP_012798273.1 or WP_012799207.1

Genes: WP_012798273.1, WP_012799207.1